Organism: Homo sapiens
Evidence: text mining, prediction, high-throughput screens or automatic expansion of pathway diagrams; not curated as such by hand

Text-mined or predicted regulation:
- Transcription factors without a cited paper, each regulates transcription of [this gene product]: CTCF, E2F1, ETS1, FOS, FOXA1, GATA3, TFAP2C [PAZAR, DoRothEA confidence D]

Target: ZNF157
Identifier: P51786
Protein name: Zinc finger protein 157